Organism: Rattus norvegicus (translated from human by orthology)

Regulation collected from pathway and interaction resources:
1. Binding partners, no direction known: Cdc37 [HINT, HuRI; PMID 32707033]

Target: Stk32a
Identifier: D3ZD18